One subsystem of 512402.5 (emmamglass/ProbioticsAndWomensHealth), a genome-scale metabolic model of Mycobacterium heraklionense: 4 reactions and 4 genes.
The model file names no subsystems; reactions are grouped by the subsystem or pathway that their identifiers have in BiGG, VMH, KEGG or MetaCyc, so a group may be only a fragment of its pathway.
Identifiers like mno:Mnod_1936 are KEGG genes, often of other species, which seem to stand in for this genome's matching genes.

- Phytate + H2O ⇌ Inositol 1,2,4,5,6-pentakisphosphate + Phosphate in the cytosol. Myo-Inositol-Hexaphosphate 3-Phosphohydrolase (EC 3.1.3.62, 3.1.3.8), encoded by mno:Mnod_1936.
- 2-Inosose → DKDI + H2O in the cytosol. 2,4,6/3,5-Pentahydroxycyclohexanone hydro-lyase (EC 4.2.1.44), encoded by rlu:RLEG12_10440.
- Inositol 1-phosphate + H2O → L-Inositol + Phosphate in the cytosol. 1D-myo-Inositol 1-phosphate phosphohydrolase (EC 3.1.3.25), encoded by mhib:MHIB_16020 or mhib:MHIB_32860.
- Inositol 4-phosphate + H2O → Phosphate + L-Inositol in the cytosol. 1D-myo-Inositol 4-phosphate phosphohydrolase (EC 3.1.3.25), encoded by mhib:MHIB_16020 or mhib:MHIB_32860.

Genes: mno:Mnod_1936, rlu:RLEG12_10440, mhib:MHIB_16020, mhib:MHIB_32860

Subsystem: Inositol phosphate metabolism